Predicted complex CHEK1-DUSP2-DUT-GPSM2 and others
Organism: Homo sapiens
Complex Portal accession: CPX-14608

Components:
CHEK1 (Serine/threonine-protein kinase Chk1, UniProt O14757)
TBCA (Tubulin-specific chaperone A, UniProt O75347)
TDP2 (Tyrosyl-DNA phosphodiesterase 2, UniProt O95551)
DUT (Deoxyuridine 5'-triphosphate nucleotidohydrolase, mitochondrial, UniProt P33316)
USP5 (Ubiquitin carboxyl-terminal hydrolase 5, UniProt P45974)
RPIA (Ribose-5-phosphate isomerase, UniProt P49247)
USP11 (Ubiquitin carboxyl-terminal hydrolase 11, UniProt P51784)
GPSM2 (G protein-signaling modulator 2, UniProt P81274)
DUSP2 (Dual specificity protein phosphatase 2, UniProt Q05923)
TCEAL1 (Transcription elongation factor A protein-like 1, UniProt Q15170)
INSC (Protein inscuteable homolog, UniProt Q1MX18)
NOTCH2NLA (Notch homolog 2 N-terminal-like protein A, UniProt Q7Z3S9)
SPMIP5 (Sperm-associated microtubule inner protein 5, UniProt Q8WW14)
GTSF1 (Gametocyte-specific factor 1, UniProt Q8WW33)
ZUP1 (Zinc finger-containing ubiquitin peptidase 1, UniProt Q96AP4)
TCEAL4 (Transcription elongation factor A protein-like 4, UniProt Q96EI5)
SCNM1 (Sodium channel modifier 1, UniProt Q9BWG6)
POGK (Pogo transposable element with KRAB domain, UniProt Q9P215)
SBNO2 (Protein strawberry notch homolog 2, UniProt Q9Y2G9)
KDM3A (Lysine-specific demethylase 3A, UniProt Q9Y4C1)

hu.MAP: huMAP3_12506.1
Evidence: machine learning method evidence used in automatic assertion (ECO:0008004)